Galactose metabolism in unclassified Candidatus Gastranaerophilales (metagenomic species pangenome msp_0998)
Subsystem of Gut microbiome atlas model msp_0998, a genome-scale metabolic model of unclassified Candidatus Gastranaerophilales (metagenomic species pangenome msp_0998). It holds 7 reactions.
The model file names no subsystems; reactions are grouped by the subsystem or pathway that their identifiers have in BiGG, VMH, KEGG or MetaCyc, so a group may be only a fragment of its pathway.

reaction | equation | compartment | EC | gene rule | PMID
rxn00214: UDPglucose 4-epimerase | UDP-glucose ⇌ UDP-galactose | cytosol | 5.1.3.2 | - | -
rxn00358: UDP-D-galactopyranose furanomutase | UDP-galactose ⇌ UDP-D-galacto-1,4-furanose | cytosol | 5.4.99.9 | - | -
rxn00701: UDPglucose:alpha-D-galactose-1-phosphate uridylyltransferase | UDP-glucose + D-Galactose 1-phosphate ⇌ UDP-galactose + Glucose-1-phosphate | cytosol | 2.7.7.12 | - | -
rxn00808: ATP:D-galactose 1-phosphotransferase | ATP + Galactose → ADP + D-Galactose 1-phosphate | cytosol | 2.7.1.6 | - | -
rxn02173: D-Galactonate hydro-lyase | D-Galactonate → H2O + 2-Dehydro-3-deoxy-D-galactonate | cytosol | 4.2.1.6 | - | -
rxn02429: ATP:2-dehydro-3-deoxy-galactonokinase | ATP + 2-Dehydro-3-deoxy-D-galactonate → ADP + 2-Dehydro-3-deoxy-D-galactonate 6-phosphate | cytosol | 2.7.1.58 | - | -
rxn02314: ATP:D-tagatose-6-phosphate 1-phosphotransferase | ATP + D-Tagatose 6-phosphate → ADP + D-Tagatose 1,6-biphosphate | cytosol | 2.7.1.11, 2.7.1.144, 2.7.1.145, 2.7.1.56 | - | -